Organism: Magnolia biondii
Source: MapMan bin assignment (PLAZA 5.0)

Genes assigned to this bin (3):
- MBI19_g40072_MAGBIO
- MBI13_g05319_MAGBIO
- MBI18_g17310_MAGBIO

MapMan bin: Chromatin organisation > nucleosome remodeling > INO80 chromatin remodeling complex > component IES2
Identifier: 12.4.3.5
Parent bin: Chromatin organisation > nucleosome remodeling > INO80 chromatin remodeling complex
